Chromatin organisation > chromatin structure
Pisum sativum, MapMan bin assignment (PLAZA 5.0)

Identifier: 12.1
Parent bin: Chromatin organisation
Child terms with annotated genes: Chromatin organisation > chromatin structure > DNA wrapping (100); Chromatin organisation > chromatin structure > DNA bridging (18); Chromatin organisation > chromatin structure > DNA bending (14); Chromatin organisation > chromatin structure > structure modulation (4)

Chromatin organisation > chromatin structure > DNA wrapping (100):
Psat0s1184g0040 Psat0s1989g0040 Psat0s2193g0040 Psat0s2251g0040 Psat0s2251g0120 Psat0s2277g0160 Psat0s2650g0040 Psat0s2658g0040 Psat0s2658g0080 Psat0s3083g0040 Psat0s3083g0160 Psat0s3911g0080 Psat0s470g0040 Psat0s545g0240 Psat0s653g0080 Psat0s653g0160 Psat0s653g0200 Psat0s653g0240 Psat0ss6646g0080 Psat1g157480 Psat1g159640 Psat1g193480 Psat1g193560 Psat1g193600 Psat2g074040
Psat2g127000 Psat2g127040 Psat2g127080 Psat2g137360 Psat2g137440 Psat2g137480 Psat3g003400 Psat3g009320 Psat3g048760 Psat3g085240 Psat3g140320 Psat3g146040 Psat3g157000 Psat3g157040 Psat3g157080 Psat3g201160 Psat3g201960 Psat3g202080 Psat3g202120 Psat3g202160 Psat3g202200 Psat3g204040 Psat4g042040 Psat4g081480 Psat4g086080
Psat5g049640 Psat5g066960 Psat5g068520 Psat5g219680 Psat5g219720 Psat5g249240 Psat5g249720 Psat5g258640 Psat5g258720 Psat5g258760 Psat5g283040 Psat5g283080 Psat5g283120 Psat5g283160 Psat5g283200 Psat5g283240 Psat5g283280 Psat6g004680 Psat6g029960 Psat6g058160 Psat6g067800 Psat6g083960 Psat6g165840 Psat6g173400 Psat6g173440
Psat6g173480 Psat6g173520 Psat7g008840 Psat7g048600 Psat7g048640 Psat7g048680 Psat7g049600 Psat7g051240 Psat7g117560 Psat7g117640 Psat7g117680 Psat7g117760 Psat7g144160 Psat7g163920 Psat7g163960 Psat7g164000 Psat7g218120 Psat7g218160 Psat7g218200 Psat7g218440 Psat7g218520 Psat7g218560 Psat7g218600 Psat7g223600 Psat7g237080

Chromatin organisation > chromatin structure > DNA bridging (18):
- Psat6g056800
- Psat3g037200
- Psat3g060400
- Psat6g056560
- Psat7g021320
- Psat6g056920
- Psat6g056840
- Psat3g037120
- Psat6g056680
- Psat0s2070g0040
- Psat4g132280
- Psat6g057000
- Psat6g056720
- Psat2g126000
- Psat6g056880
- Psat6g144760
- Psat4g132320
- Psat7g021240

Chromatin organisation > chromatin structure > DNA bending (14):
- Psat7g026240
- Psat0s2083g0240
- Psat2g148160
- Psat5g011640
- Psat3g129760
- Psat3g096560
- Psat5g009560
- Psat3g107360
- Psat6g240920
- Psat4g103840
- Psat0s2228g0080
- Psat7g192800
- Psat5g231880
- Psat0s2083g0160

Chromatin organisation > chromatin structure > structure modulation (4):
Psat2g007560, Psat5g052560, Psat5g168800, Psat5g269800
